Clusters of the STRING functional association network
Organism: Cynara cardunculus var. scolymus

Pyridoxine metabolic process: Ccrd_005582, Ccrd_004966, Ccrd_021546, Ccrd_018030, Ccrd_016268, Ccrd_015679, Ccrd_025436
Ribosome, and Elongation factor Tu (EF-Tu), GTP-binding domain: Ccrd_024322, Ccrd_025309, Ccrd_024367, Ccrd_008944, Ccrd_008639, Ccrd_007341, Ccrd_007252, Ccrd_006821, Ccrd_005405, Ccrd_004977, Ccrd_004229, Ccrd_003963, Ccrd_003785, Ccrd_001628, Ccrd_001512, Ccrd_000928, Ccrd_000712, Ccrd_022964, Ccrd_022758, Ccrd_021875, Ccrd_019576, Ccrd_019455, Ccrd_019279, Ccrd_018708, Ccrd_018039, Ccrd_016847, Ccrd_016716, Ccrd_015108, Ccrd_013932, Ccrd_013917, Ccrd_013195, Ccrd_012390, Ccrd_026801, Ccrd_008242, Ccrd_005738, Ccrd_005100, Ccrd_023178, Ccrd_019414, Ccrd_018522, Ccrd_017749, Ccrd_016718, Ccrd_015375, Ccrd_015374, Ccrd_013518, Ccrd_009195, Ccrd_011679, Ccrd_010885
Mixed, incl. Phosphoenolpyruvate carboxylase activity, and Starch binding domain: Ccrd_025412, Ccrd_001265, Ccrd_004884, Ccrd_021377, Ccrd_017041, Ccrd_013529
Mixed, incl. D-isomer specific 2-hydroxyacid dehydrogenase, NAD-binding domain, and Methylglyoxal catabolic process to lactate: Ccrd_025132, Ccrd_025050, Ccrd_008854, Ccrd_008339, Ccrd_004822, Ccrd_003971, Ccrd_002487, Ccrd_001884, Ccrd_001635, Ccrd_000751, Ccrd_023342, Ccrd_022785, Ccrd_018588, Ccrd_017518, Ccrd_015961, Ccrd_015686, Ccrd_012964, Ccrd_012854, Ccrd_011564, Ccrd_011029, Ccrd_024942, Ccrd_024651, Ccrd_005782, Ccrd_004757, Ccrd_004974, Ccrd_020551, Ccrd_020488, Ccrd_019518, Ccrd_026190, Ccrd_024650, Ccrd_000512, Ccrd_010745
Mixed, incl. Methylglyoxal catabolic process to lactate, and Cytokinin dehydrogenase activity: Ccrd_025132, Ccrd_025050, Ccrd_008854, Ccrd_008339, Ccrd_004822, Ccrd_003971, Ccrd_001635, Ccrd_000751, Ccrd_023342, Ccrd_022785, Ccrd_018588, Ccrd_017518, Ccrd_012854, Ccrd_011564, Ccrd_024942, Ccrd_024651, Ccrd_005782, Ccrd_004757, Ccrd_020551, Ccrd_020488, Ccrd_024650, Ccrd_000512, Ccrd_010745
Mixed, incl. Methylglyoxal catabolic process to lactate, and FMN-dependent alpha-hydroxy acid dehydrogenase, active site: Ccrd_025132, Ccrd_025050, Ccrd_008339, Ccrd_004822, Ccrd_003971, Ccrd_001635, Ccrd_000751, Ccrd_018588, Ccrd_012854, Ccrd_011564, Ccrd_024942, Ccrd_005782, Ccrd_004757, Ccrd_020488, Ccrd_024650, Ccrd_000512
Methylglyoxal catabolic process to lactate, and Sulfide oxidation to sulfate: Ccrd_025050, Ccrd_008339, Ccrd_004822, Ccrd_001635, Ccrd_018588, Ccrd_012854, Ccrd_011564, Ccrd_024942, Ccrd_005782, Ccrd_020488
Methylglyoxal catabolic process to D-lactate via S-lactoyl-glutathione, and Detoxification of arsenic-containing substance: Ccrd_001635, Ccrd_018588, Ccrd_012854, Ccrd_011564, Ccrd_020488
rRNA binding, and Ribosomal L28 family: Ccrd_025309, Ccrd_024367, Ccrd_008944, Ccrd_008639, Ccrd_007341, Ccrd_007252, Ccrd_006821, Ccrd_005405, Ccrd_004977, Ccrd_004229, Ccrd_003963, Ccrd_003785, Ccrd_000928, Ccrd_000712, Ccrd_022964, Ccrd_022758, Ccrd_021875, Ccrd_019455, Ccrd_018708, Ccrd_018039, Ccrd_016847, Ccrd_016716, Ccrd_015108, Ccrd_013917, Ccrd_013195, Ccrd_012390, Ccrd_026801, Ccrd_008242, Ccrd_019414, Ccrd_017749, Ccrd_015375, Ccrd_015374, Ccrd_013518, Ccrd_009195, Ccrd_011679, Ccrd_010885
Mixed, incl. Ribosomal protein L11, bacterial-type, and 30S ribosomal protein S17: Ccrd_024367, Ccrd_008944, Ccrd_008639, Ccrd_007252, Ccrd_005405, Ccrd_004977, Ccrd_004229, Ccrd_003785, Ccrd_000712, Ccrd_022964, Ccrd_021875, Ccrd_019455, Ccrd_018708, Ccrd_018039, Ccrd_016716, Ccrd_013917, Ccrd_013195, Ccrd_012390, Ccrd_026801, Ccrd_008242, Ccrd_015374, Ccrd_009195, Ccrd_011679
Mixed, incl. ICL/PEPM domain, and HpcH/HpaI aldolase/citrate lyase family: Ccrd_008854, Ccrd_023342, Ccrd_022785, Ccrd_017518, Ccrd_010745
Oxidative photosynthetic carbon pathway, and Beta-eliminating lyase: Ccrd_001884, Ccrd_015961, Ccrd_015686, Ccrd_011029, Ccrd_019518
Tyrosine metabolism, and Aromatic amino acid family biosynthetic process, prephenate pathway: Ccrd_026616, Ccrd_026458, Ccrd_025746, Ccrd_025469, Ccrd_007745, Ccrd_007271, Ccrd_007270, Ccrd_005492, Ccrd_004918, Ccrd_004038, Ccrd_000330, Ccrd_021981, Ccrd_021756, Ccrd_021230, Ccrd_020390, Ccrd_019526, Ccrd_017524, Ccrd_017399, Ccrd_017402, Ccrd_015465, Ccrd_013887, Ccrd_013045, Ccrd_012331, Ccrd_012320, Ccrd_010398, Ccrd_010397, Ccrd_010279, Ccrd_026455, Ccrd_001104, Ccrd_021661, Ccrd_019591, Ccrd_019593, Ccrd_013725, Ccrd_009106, Ccrd_007281, Ccrd_002064, Ccrd_020388, Ccrd_017397, Ccrd_017400, Ccrd_011038, Ccrd_010277
Tyrosine metabolism, and Prephenate dehydrogenase: Ccrd_026616, Ccrd_026458, Ccrd_025746, Ccrd_025469, Ccrd_005492, Ccrd_004918, Ccrd_000330, Ccrd_021981, Ccrd_021230, Ccrd_020390, Ccrd_017524, Ccrd_017402, Ccrd_013887, Ccrd_012331, Ccrd_012320, Ccrd_010398, Ccrd_010397, Ccrd_026455, Ccrd_001104, Ccrd_019591, Ccrd_019593, Ccrd_007281, Ccrd_002064, Ccrd_020388, Ccrd_011038
30S ribosomal protein S17, and rRNA binding: Ccrd_008944, Ccrd_008639, Ccrd_007252, Ccrd_005405, Ccrd_004977, Ccrd_004229, Ccrd_003785, Ccrd_000712, Ccrd_022964, Ccrd_021875, Ccrd_019455, Ccrd_018039, Ccrd_013917, Ccrd_012390, Ccrd_026801, Ccrd_008242, Ccrd_015374, Ccrd_009195
Isoquinoline alkaloid biosynthesis, and Prephenate dehydrogenase: Ccrd_026616, Ccrd_026458, Ccrd_025469, Ccrd_004918, Ccrd_000330, Ccrd_021230, Ccrd_020390, Ccrd_017402, Ccrd_012331, Ccrd_026455, Ccrd_001104, Ccrd_019591, Ccrd_019593, Ccrd_007281, Ccrd_020388, Ccrd_011038
Phenylalanine, tyrosine and tryptophan biosynthesis: Ccrd_004918, Ccrd_000330, Ccrd_021230, Ccrd_017402, Ccrd_012331, Ccrd_007281
Polyphenol oxidase: Ccrd_026616, Ccrd_026458, Ccrd_001104, Ccrd_019591, Ccrd_019593, Ccrd_011038
Mostly uncharacterized, incl. Plastid ribosome, and Ribosomal L28 family: Ccrd_008639, Ccrd_007252, Ccrd_005405, Ccrd_004229, Ccrd_022964, Ccrd_021875, Ccrd_012390, Ccrd_026801, Ccrd_008242, Ccrd_015374, Ccrd_009195
Tautomerase/MIF superfamily, and 4-hydroxyphenylpyruvate dioxygenase, C-terminal: Ccrd_013887, Ccrd_012320, Ccrd_010398, Ccrd_010397, Ccrd_002064
L-phenylalanine catabolic process, and Tyrosine/nicotianamine aminotransferase: Ccrd_007745, Ccrd_007271, Ccrd_007270, Ccrd_004038, Ccrd_021756, Ccrd_019526, Ccrd_017399, Ccrd_015465, Ccrd_013045, Ccrd_010279, Ccrd_021661, Ccrd_013725, Ccrd_009106, Ccrd_017397, Ccrd_017400, Ccrd_010277
Mixed, incl. Aspartate/other aminotransferase, and Arogenate dehydratase activity: Ccrd_007745, Ccrd_007271, Ccrd_004038, Ccrd_017399, Ccrd_021661, Ccrd_013725, Ccrd_017400
L-phenylalanine catabolic process: Ccrd_007270, Ccrd_021756, Ccrd_019526, Ccrd_015465, Ccrd_010279
STELLO-like, and ICL/PEPM domain: Ccrd_024228, Ccrd_007065, Ccrd_003179, Ccrd_018205, Ccrd_003135
Mixed, incl. Plastid ribosome, and Ribosomal L28 family: Ccrd_005405, Ccrd_004229, Ccrd_021875, Ccrd_012390, Ccrd_026801, Ccrd_009195
Mixed, incl. Fatty acid beta-oxidation, and Branched-chain amino acid catabolic process: Ccrd_026180, Ccrd_025263, Ccrd_026674, Ccrd_026314, Ccrd_025284, Ccrd_008228, Ccrd_007937, Ccrd_007395, Ccrd_006986, Ccrd_005994, Ccrd_004908, Ccrd_004772, Ccrd_003935, Ccrd_003056, Ccrd_002737, Ccrd_002480, Ccrd_001048, Ccrd_023319, Ccrd_022641, Ccrd_022330, Ccrd_021992, Ccrd_021574, Ccrd_021291, Ccrd_019976, Ccrd_017869, Ccrd_017784, Ccrd_017785, Ccrd_016515, Ccrd_016013, Ccrd_015809, Ccrd_014996, Ccrd_014997, Ccrd_014376, Ccrd_013898, Ccrd_013650, Ccrd_012823, Ccrd_012254, Ccrd_012253, Ccrd_011776, Ccrd_010985, Ccrd_010271, Ccrd_010190, Ccrd_009914, Ccrd_009774, Ccrd_024382, Ccrd_008761, Ccrd_005733, Ccrd_006576, Ccrd_004246, Ccrd_003884, Ccrd_002843, Ccrd_001437, Ccrd_000332, Ccrd_013936, Ccrd_012206, Ccrd_000016, Ccrd_020317, Ccrd_020171, Ccrd_010142
Mixed, incl. Fatty acid beta-oxidation, and Enoyl-CoA hydratase/isomerase: Ccrd_026180, Ccrd_025263, Ccrd_026674, Ccrd_026314, Ccrd_025284, Ccrd_008228, Ccrd_007937, Ccrd_006986, Ccrd_005994, Ccrd_004908, Ccrd_004772, Ccrd_003935, Ccrd_003056, Ccrd_002737, Ccrd_002480, Ccrd_023319, Ccrd_022641, Ccrd_022330, Ccrd_021992, Ccrd_021574, Ccrd_021291, Ccrd_017869, Ccrd_016515, Ccrd_016013, Ccrd_015809, Ccrd_014997, Ccrd_013898, Ccrd_013650, Ccrd_012823, Ccrd_012254, Ccrd_012253, Ccrd_011776, Ccrd_010985, Ccrd_009914, Ccrd_009774, Ccrd_024382, Ccrd_008761, Ccrd_005733, Ccrd_006576, Ccrd_004246, Ccrd_003884, Ccrd_002843, Ccrd_013936, Ccrd_020317, Ccrd_020171, Ccrd_010142
Fatty acid beta-oxidation, and Enoyl-CoA hydratase/isomerase: Ccrd_026180, Ccrd_026674, Ccrd_026314, Ccrd_025284, Ccrd_008228, Ccrd_007937, Ccrd_006986, Ccrd_005994, Ccrd_004908, Ccrd_004772, Ccrd_003935, Ccrd_003056, Ccrd_002480, Ccrd_023319, Ccrd_022330, Ccrd_021992, Ccrd_021574, Ccrd_017869, Ccrd_016515, Ccrd_016013, Ccrd_015809, Ccrd_014997, Ccrd_013898, Ccrd_013650, Ccrd_012253, Ccrd_011776, Ccrd_010985, Ccrd_009914, Ccrd_009774, Ccrd_008761, Ccrd_005733, Ccrd_006576, Ccrd_004246, Ccrd_003884, Ccrd_002843, Ccrd_013936, Ccrd_020317, Ccrd_020171, Ccrd_010142
Fatty acid beta-oxidation, and Beta oxidation of butanoyl-CoA to acetyl-CoA: Ccrd_026180, Ccrd_026674, Ccrd_026314, Ccrd_008228, Ccrd_007937, Ccrd_006986, Ccrd_005994, Ccrd_004908, Ccrd_004772, Ccrd_003935, Ccrd_003056, Ccrd_023319, Ccrd_022330, Ccrd_021992, Ccrd_021574, Ccrd_017869, Ccrd_016515, Ccrd_016013, Ccrd_015809, Ccrd_014997, Ccrd_013898, Ccrd_013650, Ccrd_012253, Ccrd_011776, Ccrd_010985, Ccrd_009914, Ccrd_009774, Ccrd_008761, Ccrd_005733, Ccrd_006576, Ccrd_002843, Ccrd_013936, Ccrd_020171, Ccrd_010142
Fatty acid beta-oxidation, and Beta oxidation of butanoyl-CoA to acetyl-CoA: Ccrd_026180, Ccrd_026674, Ccrd_026314, Ccrd_008228, Ccrd_006986, Ccrd_004908, Ccrd_004772, Ccrd_003935, Ccrd_003056, Ccrd_023319, Ccrd_021992, Ccrd_017869, Ccrd_016515, Ccrd_016013, Ccrd_015809, Ccrd_014997, Ccrd_013898, Ccrd_012253, Ccrd_011776, Ccrd_008761, Ccrd_005733, Ccrd_002843, Ccrd_020171, Ccrd_010142
Fatty acid beta-oxidation: Ccrd_026180, Ccrd_026674, Ccrd_026314, Ccrd_008228, Ccrd_006986, Ccrd_004908, Ccrd_004772, Ccrd_003935, Ccrd_003056, Ccrd_021992, Ccrd_017869, Ccrd_016013, Ccrd_011776, Ccrd_005733, Ccrd_002843, Ccrd_020171, Ccrd_010142
Fatty acid degradation: Ccrd_026674, Ccrd_026314, Ccrd_006986, Ccrd_004772, Ccrd_003056, Ccrd_021992, Ccrd_005733, Ccrd_002843, Ccrd_020171, Ccrd_010142
Thiolase, C-terminal, and Acyl-CoA oxidase: Ccrd_026314, Ccrd_006986, Ccrd_004772, Ccrd_005733, Ccrd_020171
3-hydroxyacyl-CoA dehydrogenase, C-terminal, and Thiolase, N-terminal domain: Ccrd_026180, Ccrd_004908, Ccrd_017869, Ccrd_016013, Ccrd_011776
Synthesis and degradation of ketone bodies, and hydroxymethylglutaryl-CoA synthase activity: Ccrd_007937, Ccrd_005994, Ccrd_013650, Ccrd_010985, Ccrd_006576
Mixed, incl. FAD-linked oxidase, C-terminal, and fatty-acyl-CoA catabolic process: Ccrd_025263, Ccrd_022641, Ccrd_021291, Ccrd_012823, Ccrd_012254
Biotin transport and metabolism, and Biotin carboxylation domain: Ccrd_007395, Ccrd_001048, Ccrd_019976, Ccrd_017784, Ccrd_017785, Ccrd_014996, Ccrd_014376, Ccrd_010271, Ccrd_010190, Ccrd_001437, Ccrd_000332, Ccrd_012206
methylcrotonoyl-CoA carboxylase activity, and Ribulose-bisphosphate carboxylase activity: Ccrd_001048, Ccrd_019976, Ccrd_017784, Ccrd_017785, Ccrd_001437, Ccrd_012206
Biotin carboxylase activity, and RuBisCO: Ccrd_014996, Ccrd_014376, Ccrd_010271, Ccrd_010190, Ccrd_000332
3-oxoacyl-[acyl-carrier-protein] synthase activity, and ACP-like superfamily: Ccrd_024861, Ccrd_008165, Ccrd_008164, Ccrd_007844, Ccrd_006751, Ccrd_006183, Ccrd_004505, Ccrd_004515, Ccrd_002623, Ccrd_023880, Ccrd_022238, Ccrd_021160, Ccrd_020858, Ccrd_020848, Ccrd_020864, Ccrd_017995, Ccrd_015087, Ccrd_013044, Ccrd_010942, Ccrd_010067, Ccrd_009382, Ccrd_026106, Ccrd_024823, Ccrd_008171, Ccrd_003391, Ccrd_020591, Ccrd_002425, Ccrd_002124, Ccrd_020964, Ccrd_015870, Ccrd_011995
